# Hymenobacter swuensis DY53

Carbohydrate-active enzymes of this genome, by CAZy family (locus or protein name [GenBank protein]).
Taxonomy ID: 1227739
Lineage: cellular organisms; Bacteria; Pseudomonadati; FCB group; Bacteroidota/Chlorobiota group; Bacteroidota; Cytophagia; Cytophagales; Hymenobacteraceae; Hymenobacter; Hymenobacter swuensis
Glycoside Hydrolases (GH) in 98 proteins; GlycosylTransferases (GT) in 76 proteins; Polysaccharide Lyases (PL) in 4 proteins; Carbohydrate Esterases (CE) in 13 proteins; Carbohydrate-Binding Modules (CBM) in 36 proteins

GH1
  Hsw_2448 [AHJ98043.1]
  Hsw_3998 [AHJ99593.1]
  Hsw_4032 [AHJ99627.1]
GH2
  Hsw_2391 [AHJ97986.1]
  Hsw_2829 [AHJ98424.1]
  Hsw_2716 [AHJ98311.1]
GH3
  Hsw_0851 [AHJ96446.1]
  Hsw_1448 [AHJ97043.1]
  Hsw_1825 [AHJ97420.1]
  Hsw_2833 [AHJ98428.1]
  Hsw_3933 [AHJ99528.1]
  Hsw_1035 [AHJ96630.1]
GH5
  Hsw_1831 [AHJ97426.1]
  Hsw_2709 [AHJ98304.1]
GH5+CBM13
  Hsw_1830 [AHJ97425.1]
GH5+CBM6
  Hsw_1037 [AHJ96632.1]
  Hsw_4192 [AHJ99787.1]
GH10
  Hsw_2832 [AHJ98427.1]
  Hsw_3924 [AHJ99519.1]
  Hsw_3929 [AHJ99524.1]
GH13
  Hsw_0462 [AHJ96057.1]
  Hsw_0997 [AHJ96592.1]
  Hsw_1715 [AHJ97310.1]
  Hsw_1803 [AHJ97398.1]
  Hsw_3560 [AHJ99155.1]
  Hsw_4029 [AHJ99624.1]
  Hsw_4218 [AHJ99813.1]
  Hsw_4220 [AHJ99815.1]
  Hsw_0460 [AHJ96055.1]
  Hsw_1364 [AHJ96959.1]
GH13+CBM20
  Hsw_2604 [AHJ98199.1]
GH15
  Hsw_1775 [AHJ97370.1]
GH16
  Hsw_4197 [AHJ99792.1]
  Hsw_0607 [AHJ96202.1]
GH16+CBM102+CBM102+CBM102+CBM6+CBM32
  Hsw_4191 [AHJ99786.1]
GH16+CBM6
  Hsw_0886 [AHJ96481.1]
GH18+CBM6+CBM6
  Hsw_1331 [AHJ96926.1]
GH20
  Hsw_3101 [AHJ98696.1]
  Hsw_2840 [AHJ98435.1]
GH23+CBM50+CBM50+CBM50
  Hsw_3739 [AHJ99334.1]
GH23+CBM50+CBM50+CBM50+CBM50
  Hsw_3288 [AHJ98883.1]
GH25
  Hsw_0036 [AHJ95631.1]
GH27+CBM51
  Hsw_2678 [AHJ98273.1]
GH30
  Hsw_1827 [AHJ97422.1]
  Hsw_1828 [AHJ97423.1]
  Hsw_1832 [AHJ97427.1]
GH31
  Hsw_1017 [AHJ96612.1]
GH32
  Hsw_2803 [AHJ98398.1]
GH37
  Hsw_0149 [AHJ95744.1]
GH43
  Hsw_PA0154 [AHJ95487.1]
  Hsw_1394 [AHJ96989.1]
  Hsw_2672 [AHJ98267.1]
  Hsw_2673 [AHJ98268.1]
  Hsw_2686 [AHJ98281.1]
  Hsw_2702 [AHJ98297.1]
  Hsw_2708 [AHJ98303.1]
  Hsw_2710 [AHJ98305.1]
  Hsw_2713 [AHJ98308.1]
  Hsw_3942 [AHJ99537.1]
GH43+CBM13
  Hsw_2679 [AHJ98274.1]
  Hsw_2685 [AHJ98280.1]
GH43+CBM13+CBM13
  Hsw_2711 [AHJ98306.1]
GH43+CBM91
  Hsw_1536 [AHJ97131.1]
  Hsw_2701 [AHJ98296.1]
  Hsw_3926 [AHJ99521.1]
GH43+CBM91+CBM6
  Hsw_3925 [AHJ99520.1]
GH50
  Hsw_2830 [AHJ98425.1]
GH51
  Hsw_2671 [AHJ98266.1]
  Hsw_2717 [AHJ98312.1]
GH53+CBM61
  Hsw_3922 [AHJ99517.1]
GH64+CBM6
  Hsw_4184 [AHJ99779.1]
GH65
  Hsw_1714 [AHJ97309.1]
GH67
  Hsw_3938 [AHJ99533.1]
GH88
  Hsw_4057 [AHJ99652.1]
GH92
  Hsw_0293 [AHJ95888.1]
  Hsw_1116 [AHJ96711.1]
  Hsw_2839 [AHJ98434.1]
GH97
  Hsw_0461 [AHJ96056.1]
  Hsw_1788 [AHJ97383.1]
GH105
  Hsw_1535 [AHJ97130.1]
GH113
  Hsw_1264 [AHJ96859.1]
GH115
  Hsw_3928 [AHJ99523.1]
GH125
  Hsw_2838 [AHJ98433.1]
GH127
  Hsw_2677 [AHJ98272.1]
GH128+CBM32
  Hsw_1330 [AHJ96925.1]
GH133
  Hsw_3884 [AHJ99479.1]
GH144
  Hsw_1824 [AHJ97419.1]
GH147
  Hsw_1489 [AHJ97084.1]
GH158
  Hsw_1120 [AHJ96715.1]
GH171
  Hsw_1297 [AHJ96892.1]
GHnc
  Hsw_1305 [AHJ96900.1]
  Hsw_1723 [AHJ97318.1]
  Hsw_1712 [AHJ97307.1]
GT1
  Hsw_0777 [AHJ96372.1]
  Hsw_2449 [AHJ98044.1]
GT2
  Hsw_0100 [AHJ95695.1]
  Hsw_0102 [AHJ95697.1]
  Hsw_0103 [AHJ95698.1]
  Hsw_0488 [AHJ96083.1]
  Hsw_0795 [AHJ96390.1]
  Hsw_0799 [AHJ96394.1]
  Hsw_0806 [AHJ96401.1]
  Hsw_0819 [AHJ96414.1]
  Hsw_1054 [AHJ96649.1]
  Hsw_1437 [AHJ97032.1]
  Hsw_1447 [AHJ97042.1]
  Hsw_1903 [AHJ97498.1]
  Hsw_1967 [AHJ97562.1]
  Hsw_1980 [AHJ97575.1]
  Hsw_2190 [AHJ97785.1]
  Hsw_2567 [AHJ98162.1]
  Hsw_2568 [AHJ98163.1]
  Hsw_3015 [AHJ98610.1]
  Hsw_3022 [AHJ98617.1]
  Hsw_0812 [AHJ96407.1]
  Hsw_1630 [AHJ97225.1]
  Hsw_2478 [AHJ98073.1]
  Hsw_2551 [AHJ98146.1]
  Hsw_2690 [AHJ98285.1]
  Hsw_2781 [AHJ98376.1]
  Hsw_3631 [AHJ99226.1]
GT2+GT2
  Hsw_2787 [AHJ98382.1]
GT3
  Hsw_2975 [AHJ98570.1]
GT4
  Hsw_PA0129 [AHJ95462.1]
  Hsw_PA0132 [AHJ95465.1]
  Hsw_PA0139 [AHJ95472.1]
  Hsw_0395 [AHJ95990.1]
  Hsw_0804 [AHJ96399.1]
  Hsw_0808 [AHJ96403.1]
  Hsw_0815 [AHJ96410.1]
  Hsw_0849 [AHJ96444.1]
  Hsw_1396 [AHJ96991.1]
  Hsw_1445 [AHJ97040.1]
  Hsw_1662 [AHJ97257.1]
  Hsw_1966 [AHJ97561.1]
  Hsw_2777 [AHJ98372.1]
  Hsw_2780 [AHJ98375.1]
  Hsw_3021 [AHJ98616.1]
  Hsw_3552 [AHJ99147.1]
  Hsw_3786 [AHJ99381.1]
  Hsw_PA0131 [AHJ95464.1]
  Hsw_0805 [AHJ96400.1]
  Hsw_0816 [AHJ96411.1]
  Hsw_0817 [AHJ96412.1]
  Hsw_2607 [AHJ98202.1]
GT5
  Hsw_4281 (fragment) [AHJ99876.1]
GT9
  Hsw_3020 [AHJ98615.1]
  Hsw_3270 [AHJ98865.1]
  Hsw_3280 [AHJ98875.1]
  Hsw_3630 [AHJ99225.1]
GT19
  Hsw_3036 [AHJ98631.1]
GT20
  Hsw_1776 [AHJ97371.1]
GT26
  Hsw_2797 [AHJ98392.1]
GT28
  Hsw_1175 [AHJ96770.1]
GT30
  Hsw_2524 [AHJ98119.1]
GT35
  Hsw_4216 [AHJ99811.1]
GT51
  Hsw_0278 [AHJ95873.1]
  Hsw_0689 [AHJ96284.1]
  Hsw_2077 [AHJ97672.1]
  Hsw_3017 [AHJ98612.1]
  Hsw_3245 [AHJ98840.1]
GT119
  Hsw_0497 [AHJ96092.1]
  Hsw_1173 [AHJ96768.1]
GT121
  Hsw_1442 [AHJ97037.1]
  Hsw_2278 [AHJ97873.1]
GTnc
  Hsw_0736 [AHJ96331.1]
  Hsw_0820 [AHJ96415.1]
  Hsw_2059 [AHJ97654.1]
  Hsw_1656 [AHJ97251.1]
PL1
  Hsw_3863 [AHJ99458.1]
  Hsw_1036 [AHJ96631.1]
PLnc
  Hsw_2719 [AHJ98314.1]
CE4
  Hsw_1446 [AHJ97041.1]
CE6
  Hsw_2831 [AHJ98426.1]
CE8
  Hsw_0868 [AHJ96463.1]
  Hsw_3862 [AHJ99457.1]
CE8+PL10
  Hsw_1543 [AHJ97138.1]
CE9
  Hsw_0710 [AHJ96305.1]
CE11
  Hsw_1888 [AHJ97483.1]
CE12+GH28
  Hsw_1534 [AHJ97129.1]
CE14
  Hsw_2128 [AHJ97723.1]
CE15+CBM4
  Hsw_2363 [AHJ97958.1]
CE20
  Hsw_1829 [AHJ97424.1]
  Hsw_3934 [AHJ99529.1]
CEnc
  Hsw_PA0153 (fragment) [AHJ95486.1]
CBM6
  Hsw_1329 [AHJ96924.1]
CBM13
  Hsw_1129 [AHJ96724.1]
  Hsw_4000 [AHJ99595.1]
CBM20+CBM20+GH77
  Hsw_4068 [AHJ99663.1]
CBM35
  Hsw_1779 [AHJ97374.1]
CBM48+GH13
  Hsw_1014 [AHJ96609.1]
  Hsw_2974 [AHJ98569.1]
CBM50
  Hsw_3706 [AHJ99301.1]
  Hsw_2125 [AHJ97720.1]
CBM98+CBM48+GH13
  Hsw_1496 [AHJ97091.1]
CBM103
  Hsw_4196 [AHJ99791.1]